Organism: Mycobacterium novum. Proteins placed by automatic annotation (unreviewed entries).

Sub-pathway: 7,8-dihydroneopterin triphosphate from GTP
Step 1 of 1: GTP cyclohydrolase I (EC 3.5.4.16). Genes: folE_1 (MNVM_23000, A0A7I7JPF6), folE_2 (MNVM_35870, A0A7I7JRP9)
  GTP + H2O = 7,8-dihydroneopterin 3'-triphosphate + formate + H(+) [RHEA:17473]

Pathway: 7,8-dihydroneopterin triphosphate biosynthesis (cofactor biosynthesis) in Mycobacterium novum.
